Pathway: Lipoic acid metabolism - Blattabacterium cuenoti
KEGG pathway blp00785
Organism: Blattabacterium cuenoti (Prokaryotes > Bacteria > Bacteroidota > Blattabacterium)
Derived from the reference map by orthology, which does not show that the pathway is active here.
Class: Metabolism > Metabolism of cofactors and vitamins

Pyruvate oxidation, pyruvate => acetyl-CoA (module M00307, complete in this genome)
Step 1: Pyruvate + Thiamin diphosphate => 2-(alpha-Hydroxyethyl)thiamine diphosphate. Pyruvate + Thiamin diphosphate <=> 2-(alpha-Hydroxyethyl)thiamine diphosphate + CO2 (R00014, EC 1.2.4.1). Catalysed by pyruvate dehydrogenase E1 component subunit alpha: pdhA (BPAA_535); pyruvate dehydrogenase E1 component subunit beta: pdhB (BPAA_197).
Step 2: 2-(alpha-Hydroxyethyl)thiamine diphosphate + Enzyme N6-(lipoyl)lysine <=> [Dihydrolipoyllysine-residue acetyltransferase] S-acetyldihydrolipoyllysine + Thiamin diphosphate (R03270, EC 1.2.4.1). Catalysed by pyruvate dehydrogenase E1 component subunit alpha: pdhA; pyruvate dehydrogenase E1 component subunit beta: pdhB.
Step 3: [Dihydrolipoyllysine-residue acetyltransferase] S-acetyldihydrolipoyllysine => Acetyl-CoA + Enzyme N6-(dihydrolipoyl)lysine. Acetyl-CoA + Enzyme N6-(dihydrolipoyl)lysine <=> CoA + [Dihydrolipoyllysine-residue acetyltransferase] S-acetyldihydrolipoyllysine (R02569, EC 2.3.1.12). Catalysed by pyruvate dehydrogenase E2 component (dihydrolipoyllysine-residue acetyltransferase): aceF (BPAA_536).
- Alternative to steps 1-3: Pyruvate => Acetyl-CoA. Pyruvate + CoA + NAD+ <=> Acetyl-CoA + CO2 + NADH + H+ (R00209, EC 1.2.1.104). Catalysed by pyruvate dehydrogenase E1 component subunit alpha: pdhA; pyruvate dehydrogenase E1 component subunit beta: pdhB; dihydrolipoyl dehydrogenase: lpdA (BPAA_421), lpdA (BPAA_487); pyruvate dehydrogenase E2 component (dihydrolipoyllysine-residue acetyltransferase): aceF.
Step 4: Enzyme N6-(dihydrolipoyl)lysine <=> Enzyme N6-(lipoyl)lysine. Enzyme N6-(dihydrolipoyl)lysine + NAD+ <=> Enzyme N6-(lipoyl)lysine + NADH + H+ (R07618, EC 1.8.1.4). Catalysed by dihydrolipoyl dehydrogenase: lpdA.

Lipoic acid biosynthesis, plants and bacteria, octanoyl-ACP => dihydrolipoyl-E2/H (module M00881, complete in this genome)
Step 1: Octanoyl-[acp] => [Lipoyl-carrier protein E2]-N6-octanoyl-L-lysine. Octanoyl-[acp] + Lipoyl-carrier protein E2 <=> [Lipoyl-carrier protein E2]-N6-octanoyl-L-lysine + Acyl-carrier protein (R12427, EC 2.3.1.181). Catalysed by lipoyl(octanoyl) transferase: lipB (BPAA_293).
Step 2: [Lipoyl-carrier protein E2]-N6-octanoyl-L-lysine => Enzyme N6-(dihydrolipoyl)lysine. [Lipoyl-carrier protein E2]-N6-octanoyl-L-lysine + [Fe-S] cluster scaffold protein carrying a [4Fe-4S]2+ cluster + 2 S-Adenosyl-L-methionine + 2 Reduced [2Fe-2S] ferredoxin + 8 H+ <=> Enzyme N6-(dihydrolipoyl)lysine + [Fe-S] cluster scaffold protein + 2 Hydrogen sulfide + 4 Fe2+ + 2 L-Methionine + 2 5'-Deoxyadenosine + 2 Oxidized [2Fe-2S] ferredoxin (R12423, EC 2.8.1.8). Catalysed by lipoyl synthase: lipA (BPAA_169).
Step 3: From the substrate of step 1: Octanoyl-[acp] => [Glycine cleavage system H]-N6-octanoyl-L-lysine. Octanoyl-[acp] + Glycine cleavage system H <=> [Glycine cleavage system H]-N6-octanoyl-L-lysine + Acyl-carrier protein (R12428, EC 2.3.1.181). Catalysed by lipoyl(octanoyl) transferase: lipB.
Step 4: [Glycine cleavage system H]-N6-octanoyl-L-lysine => Dihydrolipoylprotein. [Glycine cleavage system H]-N6-octanoyl-L-lysine + [Fe-S] cluster scaffold protein carrying a [4Fe-4S]2+ cluster + 2 S-Adenosyl-L-methionine + 2 Reduced [2Fe-2S] ferredoxin + 8 H+ <=> Dihydrolipoylprotein + [Fe-S] cluster scaffold protein + 2 Hydrogen sulfide + 4 Fe2+ + 2 L-Methionine + 2 5'-Deoxyadenosine + 2 Oxidized [2Fe-2S] ferredoxin (R12424, EC 2.8.1.8). Catalysed by lipoyl synthase: lipA.

Glycine cleavage system (module M00621, complete in this genome)
Step 1: Glycine + Lipoylprotein <=> [Protein]-S8-aminomethyldihydrolipoyllysine + CO2 (R03425, EC 1.4.4.2). Catalysed by glycine cleavage system P protein (glycine dehydrogenase): gcvP (BPAA_024).
Step 2: [Protein]-S8-aminomethyldihydrolipoyllysine + Tetrahydrofolate <=> Dihydrolipoylprotein + 5,10-Methylenetetrahydrofolate + Ammonia (R04125, EC 2.1.2.10). Catalysed by glycine cleavage system T protein (aminomethyltransferase): gcvT (BPAA_447).
Step 3: Dihydrolipoylprotein <=> Lipoylprotein. Dihydrolipoylprotein + NAD+ <=> Lipoylprotein + NADH + H+ (R03815, EC 1.8.1.4). Catalysed by dihydrolipoyl dehydrogenase: lpdA.
Step 4: From the substrate of step 2: Glycine + Tetrahydrofolate => Ammonia + 5,10-Methylenetetrahydrofolate. Glycine + Tetrahydrofolate + NAD+ <=> 5,10-Methylenetetrahydrofolate + Ammonia + CO2 + NADH + H+ (R01221, EC 1.4.1.27). Catalysed by glycine cleavage system P protein (glycine dehydrogenase): gcvP; dihydrolipoyl dehydrogenase: lpdA; glycine cleavage system T protein (aminomethyltransferase): gcvT; glycine cleavage system H protein: gcvH (BPAA_226).

Further reactions
- 2-Oxoglutarate + Thiamin diphosphate => 3-Carboxy-1-hydroxypropyl-ThPP. 2-Oxoglutarate + Thiamin diphosphate <=> 3-Carboxy-1-hydroxypropyl-ThPP + CO2 (R00621, EC 1.2.4.2). Catalysed by 2-oxoglutarate dehydrogenase E1 component: sucA (BPAA_043).
- 3-Carboxy-1-hydroxypropyl-ThPP + Enzyme N6-(lipoyl)lysine <=> [Dihydrolipoyllysine-residue succinyltransferase] S-succinyldihydrolipoyllysine + Thiamin diphosphate (R03316, EC 1.2.4.2). Catalysed by 2-oxoglutarate dehydrogenase E1 component: sucA.
- [Dihydrolipoyllysine-residue succinyltransferase] S-glutaryldihydrolipoyllysine => Enzyme N6-(dihydrolipoyl)lysine + Glutaryl-CoA. Glutaryl-CoA + Enzyme N6-(dihydrolipoyl)lysine <=> CoA + [Dihydrolipoyllysine-residue succinyltransferase] S-glutaryldihydrolipoyllysine (R02571, EC 2.3.1.61). Catalysed by 2-oxoglutarate dehydrogenase E2 component (dihydrolipoamide succinyltransferase): BPAA_005, sucB (BPAA_044).
- [Dihydrolipoyllysine-residue succinyltransferase] S-succinyldihydrolipoyllysine => Succinyl-CoA + Enzyme N6-(dihydrolipoyl)lysine. Succinyl-CoA + Enzyme N6-(dihydrolipoyl)lysine <=> CoA + [Dihydrolipoyllysine-residue succinyltransferase] S-succinyldihydrolipoyllysine (R02570, EC 2.3.1.61). Catalysed by 2-oxoglutarate dehydrogenase E2 component (dihydrolipoamide succinyltransferase): BPAA_005, sucB.

Modules complete in this genome
- Glycine cleavage system (M00621)
- Pyruvate oxidation, pyruvate => acetyl-CoA (M00307)
- Lipoic acid biosynthesis, plants and bacteria, octanoyl-ACP => dihydrolipoyl-E2/H (M00881)
